miR-132 (seed AACAGUC)
Canis lupus familiaris, TargetScanHuman 8.0

Members: cfa-miR-132 UAACAGUCUACAGCCAUGGUCGC

Method: default predictions from seed matches in 3' UTRs; a lower score predicts stronger repression; sites lie in this species' sequence aligned to the human 3' UTR, and genes are matched by the human symbol

Cumulative weighted context++ score -0.4 or lower (43):
- ANGEL2 (angel homolog 2)
- ANKRD29 (ankyrin repeat domain 29)
- APAF1 (apoptotic peptidase activating factor 1)
- BAALC (BAALC binder of MAP3K1 and KLF4)
- BOLL (boule homolog, RNA binding protein)
- BRI3 (brain protein I3)
- C19orf47
- CALU (calumenin)
- CBLL1 (Cbl proto-oncogene like 1)
- CCDC71L (coiled-coil domain containing 71 like)
- CFL2 (cofilin 2)
- CNIH1 (cornichon family AMPA receptor auxiliary protein 1)
- DAZAP2 (DAZ associated protein 2)
- E2F5 (E2F transcription factor 5)
- EBPL (EBP like)
- EP300 (E1A binding protein p300)
- FAM167A (family with sequence similarity 167 member A)
- FGF7 (fibroblast growth factor 7)
- FKBP2 (FKBP prolyl isomerase 2)
- GDF5 (growth differentiation factor 5)
- GEMIN6 (gem nuclear organelle associated protein 6)
- GRM3 (glutamate metabotropic receptor 3)
- GTF2H1 (general transcription factor IIH subunit 1)
- H2AZ1 (H2A.Z variant histone 1)
- ITCH (itchy E3 ubiquitin protein ligase)
- KCNK2 (potassium two pore domain channel subfamily K member 2)
- KLF7 (KLF transcription factor 7)
- LOC474655 (zinc finger protein 474)
- PAIP2 (poly(A) binding protein interacting protein 2)
- RASA1 (RAS p21 protein activator 1)
- RGS7BP (regulator of G protein signaling 7 binding protein)
- SAP30 (Sin3A associated protein 30)
- SAP30L (SAP30 like)
- SERP1 (stress associated endoplasmic reticulum protein 1)
- SKAP2 (src kinase associated phosphoprotein 2)
- SLC25A28 (solute carrier family 25 member 28)
- SOCS2 (suppressor of cytokine signaling 2)
- SOX5 (SRY-box transcription factor 5)
- SRGAP2 (SLIT-ROBO Rho GTPase activating protein 2)
- TJAP1 (tight junction associated protein 1)
- TSNAX (translin associated factor X)
- TTI1 (TELO2 interacting protein 1)
- USP38 (ubiquitin specific peptidase 38)

Score from -0.4 to -0.2 (127):
ADCY3 AKIRIN1 ANP32A ARFGAP2 ARHGAP17 ARHGEF11 ARID2 ARID4B ARX BTAF1 C11orf87 C16orf87 C8orf44-SGK3 C9orf9 CBFA2T2 CC2D1B CCN2 CDK19 CHSY1 CRACDL CSDE1 CTDSPL2 DAB1 DNAJA2 DOCK4
DPYSL3 DUSP9 DYNLL2 EDIL3 EGR1 EIF4A2 ELF2 ELOC ESRRG EXOC5 FAM91A1 FEM1C FOXA1 FXR1 GAPVD1 GHR GLCCI1 GPRIN3 GRSF1 H3-3B HAPLN1 HMGA2 HNRNPU HSD11B1 ISL1
KCNA6 KCNJ12 KLHL11 LIN28B LSM11 MAF MED9 MEF2A MEIS2 MEPCE MIA3 MIDEAS MSANTD3-TMEFF1 NCALD NET1 NFATC2 NFYA NMT2 NOVA1 NR4A2 NREP NRXN1 PAX5 PCDH10 PCGF3
PEA15 PHF20L1 PNN POC1B POC1B-GALNT4 PPM1G PPP2CB PPP2R5C PTBP2 PYURF QTMAN RAB1A RASGRP1 RB1 RBM12 SALL1 SAMD12 SCN1A SEMA4G SEPHS1 SGK3 SIRT1 SLAIN2 SLC10A7 SLC2A1
SLC30A6 SNIP1 SOS1 SOX4 SPAST SPPL3 SPRED1 SPTSSA SS18 TAF4 TCF15 TCF7L1 TIMM9 TMED7 TMEFF1 TMEM178B TMEM257 TMEM43 TRMT9B TUT4 USP9Y WT1 WTAP ZBTB18 ZFYVE1
ZNF516 ZSWIM6

Score weaker than -0.2, or not scored (311):
ABCG4, ABR, ACSL3, ACTR3, ACVR1, ACVR2B, ADAMTS5, ADCYAP1, AEBP2, AFF2, AFF4, AGO1, AGO2, AHSA2, AKT3, AMD1, AMHR2, AMMECR1, AMOT, ANKRD34C, ANKRD40, ARF3, ARFGEF2, ARHGAP32, ARID1A,
ARID1B, ARIH1, ASXL2, ATL3, ATXN1, ATXN7, AZIN1, B3GAT2, B4GALT6, BAMBI, BBX, BICD1, BICRAL, BMP2, BMP3, BNC2, BNIP2, BRCA1, BRWD1, BSN, BTBD7, BTG2, C3orf14, CAAP1, CACNG2,
CAMSAP2, CAPRIN1, CASD1, CCDC117, CCDC144A, CCDC171, CCR10, CDC42BPA, CELF2, CELSR3, CEMIP2, CHD1, CITED2, CLOCK, CLSTN2, CLYBL, CNOT2, CNTNAP3, COL4A4, COLCA1, COLEC10, CPSF6, CREB5, CRK, CRTC1,
CTSV, CYB5R4, DAAM1, DACH1, DCAF8, DCC, DCUN1D3, DCUN1D4, DESI2, DKK3, DNMT3A, DYNC1LI2, DYRK2, EBF3, EIF5A2, ELFN2, ELK4, EPC1, ETNK1, EXTL2, FBXL20, FBXO28, FBXO42, FBXW7, FGD4,
FLNB, FMNL3, FNBP1L, FOXN3, FOXO1, FOXO3, FOXP1, FOXP2, FRK, FUBP3, GAB1, GALNT13, GIGYF1, GLIS3, GMFB, GMPR, GNA12, GNB1L, GOLGA4, GOLM1, GPD2, GPR137C, GPR37L1, GSK3B, HACL1,
HAO1, HBEGF, HECTD1, HHIP, HHIPL1, HIC2, HIVEP1, HMGN2, HMGXB4, HNRNPR, HOXD12, IRF1, ITGA9, KAT6A, KAT7, KCMF1, KCNJ6, KCNN3, KDM5A, KDM7A, KHDRBS2, KIAA1549, KIAA1958, KIF21B, KITLG,
KLF8, L3MBTL3, LARGE, LIMD2, LMLN, LRRC28, LRRTM3, LZTS3, MAP3K9, MAPK1, MAPK3, MAPKBP1, MCIDAS, MDFIC, MECOM, MECP2, MED28, METTL24, MEX3A, MITF, MMGT1, MMP16, MSANTD2, MSH6, MTF1,
MUC19, MYCBP2, MYPN, MYRF, NACC2, NCOR1, NDRG4, NEMP2, NFAT5, NFIA, NFIB, NLK, NMNAT2, NOL7, NRCAM, NRG2, NTNG2, OLFM1, OSBPL8, OTUD3, OTUD7B, OTULIN, PAICS, PALM2AKAP2, PAN3,
PAX7, PDE5A, PDE7A, PDE7B, PDGFRA, PGPEP1, PIK3CA, PIK3IP1, PLXNA4, POLE3, POM121C, PPP2R5E, PPP3CA, PRDM6, PRICKLE2, PRKAA2, PRKD1, PRPF38B, PRRT2, PSMA2, PSMD12, PTCH1, PTEN, PTPRD, PXN,
PYGO1, QKI, RAB15, RAB6B, RBFOX1, RDX, RFX3, RIOX2, RND3, RNF152, ROCK1, RORB, RPH3A, RRAGC, RSU1, RUNX1T1, SALL3, SATB2, SCN3A, SDHAF1, SEC16A, SEC23IP, SEC24A, SEC62, SEMA6A,
SESN3, SETD5, SHANK2, SHH, SIX4, SLBP, SLC23A2, SLC2A3, SLC6A1, SLC8A1, SLTM, SMAD5, SMARCA5, SNX18, SNX29, SOX6, SPRY1, SPTY2D1, SREBF1, SRGAP3, SRSF1, SRSF10, STIM2, STX16, TACC1,
TCF21, TCF7L2, TEAD1, TENM1, TFDP1, TLK2, TLN2, TMED5, TMEM215, TRIB2, UBE2D2, UNKL, UQCRFS1, USP14, USP15, USP8, USP9X, VAPA, VMP1, WSB2, YIPF6, YWHAG, ZBTB20, ZBTB34, ZBTB5,
ZDHHC13, ZEB2, ZFC3H1, ZFHX4, ZNF207, ZNF292, ZNF395, ZNF521, ZNF644, ZNF652, ZNF704
